Naphthalene degradation - Thiomicrospira sp. S5
KEGG pathway thio00626
Organism: Thiomicrospira sp. S5 (Prokaryotes > Bacteria > other Gammaproteobacteria > Thiomicrospira)
Genes are placed on KEGG's reference pathway by orthology. The organism may not use every step.
Class: Metabolism > Xenobiotics biodegradation and metabolism

[Reactions]
- 1-Hydroxymethylnaphthalene => 1-Naphthaldehyde. 1-Hydroxymethylnaphthalene + NAD+ <=> 1-Naphthaldehyde + NADH + H+ (R06917, EC 1.1.1.1). Catalysed by S-(hydroxymethyl)glutathione dehydrogenase / alcohol dehydrogenase: AYJ59_07630.
- (2-Naphthyl)methanol => 2-Naphthaldehyde. (2-Naphthyl)methanol + NAD+ <=> 2-Naphthaldehyde + NADH + H+ (R06927, EC 1.1.1.1). Catalysed by S-(hydroxymethyl)glutathione dehydrogenase / alcohol dehydrogenase: AYJ59_07630.
